Fatty acid beta-oxidation in Parendozoicomonas haliclonae

Class: Lipid metabolism. Proteins placed by automatic annotation (unreviewed entries).

Member: long-chain-acyl-CoA dehydrogenase (EC 1.3.8.8); medium-chain acyl-CoA dehydrogenase (EC 1.3.8.7). Genes: fadE (EHSB41UT_03240, A0A1X7AMC4)
  a long-chain 2,3-saturated fatty acyl-CoA + oxidized [electron-transfer flavoprotein] + H(+) = a long-chain (2E)-enoyl-CoA + reduced [electron-transfer flavoprotein] [RHEA:17721]
  a medium-chain 2,3-saturated fatty acyl-CoA + oxidized [electron-transfer flavoprotein] + H(+) = a medium-chain (2E)-enoyl-CoA + reduced [electron-transfer flavoprotein] [RHEA:14477]
Member: acetyl-CoA C-acyltransferase (EC 2.3.1.16). Genes: fadA_1 (EHSB41UT_02541, A0A1X7AL67)
  an acyl-CoA + acetyl-CoA = a 3-oxoacyl-CoA + CoA [RHEA:21564]
Member: 3-hydroxyacyl-CoA dehydrogenase (EC 1.1.1.35). Genes: fadB (EHSB41UT_02540, A0A1X7AL23), fadJ_1 (EHSB41UT_02824, A0A1X7ALP6), fadJ_2 (EHSB41UT_03731, A0A1X7APC1)
  a (3S)-3-hydroxyacyl-CoA + NAD(+) = a 3-oxoacyl-CoA + NADH + H(+) [RHEA:22432]
